Organism: Trichoderma longibrachiatum ATCC 18648. Proteins placed by automatic annotation (unreviewed entries).

Sub-pathway: XMP from IMP
Step 1 of 1: IMP dehydrogenase (EC 1.1.1.205). Genes: M440DRAFT_1400872 (A0A2T4C8L8)
  IMP + NAD(+) + H2O = XMP + NADH + H(+) [RHEA:11708]

Pathway: XMP biosynthesis via de novo pathway (purine metabolism) in Trichoderma longibrachiatum ATCC 18648.
